A KEGG organism pathway
Organism: Methanochimaera problematica (Prokaryotes > Archaea > Methanobacteriota > Methanochimaera)
Derived from the reference map by orthology, which does not show that the pathway is active here.
Only part of this genome's gene assignments is listed here.

Genes
* F1737_09080: thymidylate synthase [K00560; EC 2.1.1.45]
* F1737_07455: serine hydroxymethyltransferase [K00600; EC 2.1.2.1]
* F1737_05045: 5-formyltetrahydrofolate cyclo-ligase [K01934; EC 6.3.3.2]

This pathway is Folate transport and metabolism - Methanochimaera problematica.
KEGG pathway mefw04981
Class: Organismal Systems > Digestive system
